# Coenzyme metabolism > tetrapyrrol biosynthesis > heme biosynthesis and modification > phytochromobilin synthase

Organism: Ceratophyllum demersum
Source: MapMan bin assignment (PLAZA 5.0)

Genes assigned to this bin (1):
- CDE04G3352

Identifier: 7.12.5.3
Parent bin: Coenzyme metabolism > tetrapyrrol biosynthesis > heme biosynthesis and modification
